Glycerol fermentation in Aspergillus wentii DTO 134E9

Class: Polyol metabolism. Proteins placed by automatic annotation (unreviewed entries).

Sub-pathway: glycerone phosphate from glycerol (oxidative route)
Step 2 of 2: glycerone kinase (EC 2.7.1.29); triokinase (EC 2.7.1.28). Genes: ASPWEDRAFT_67571 (A0A1L9RQT7)
  dihydroxyacetone + ATP = dihydroxyacetone phosphate + ADP + H(+) [RHEA:15773]
  D-glyceraldehyde + ATP = D-glyceraldehyde 3-phosphate + ADP + H(+) [RHEA:13941]
